A KEGG organism pathway
Organism: Rhizobium brockwellii (Prokaryotes > Bacteria > Alphaproteobacteria > Rhizobium)
Genes are placed on KEGG's reference pathway by orthology. The organism may not use every step.

Reaction sequence 1
1. D-Glucose 1-phosphate => dTDP-glucose. dTTP + D-Glucose 1-phosphate <=> Diphosphate + dTDP-glucose (R02328, EC 2.7.7.24). Catalysed by glucose-1-phosphate thymidylyltransferase: rfbA (RLCC275e_06400).
2. dTDP-glucose => dTDP-4-oxo-6-deoxy-D-glucose. dTDP-glucose <=> dTDP-4-oxo-6-deoxy-D-glucose + H2O (R06513, EC 4.2.1.46). Catalysed by dTDP-glucose 4,6-dehydratase: rfbB (RLCC275e_06410).
3. dTDP-4-oxo-6-deoxy-D-glucose <=> dTDP-4-dehydro-beta-L-rhamnose (R06514, EC 5.1.3.13). Catalysed by dTDP-4-dehydrorhamnose 3,5-epimerase: rfbC (RLCC275e_06415).
4. dTDP-4-dehydro-beta-L-rhamnose => dTDP-L-rhamnose. dTDP-L-rhamnose + NADP+ <=> dTDP-4-dehydro-beta-L-rhamnose + NADPH + H+ (R02777, EC 1.1.1.133). Catalysed by dTDP-4-dehydrorhamnose reductase: rfbD (RLCC275e_06405).

Compounds on the reference map, across all species
D-Glucose 1-phosphate; dTDP-4-dehydro-beta-L-rhamnose; dTDP-glucose; dTDP-6-deoxy-beta-L-talose; dTDP-L-rhamnose; dTDP-4-amino-4,6-dideoxy-D-glucose; dTDP-D-glucuronate; dTDP-3,4-dioxo-2,6-dideoxy-D-glucose; dTDP-D-fucose; dTDP-4-dimethylamino-4,6-dideoxy-5-C-methyl-D-allose; dTDP-4-oxo-5-C-methyl-L-rhamnose; dTDP-4-amino-4,6-dideoxy-5-C-methyl-D-allose; dTDP-4-oxo-6-deoxy-D-glucose; dTDP-3-oxo-6-deoxy-D-glucose; dTDP-3-oxo-4,6-dideoxy-D-glucose; dTDP-3-amino-3,4,6-trideoxy-D-glucose; dTDP-D-desosamine; dTDP-6-deoxy-D-allose; dTDP-3-methyl-4-oxo-2,6-dideoxy-L-allose; dTDP-L-mycarose; Maltol; dTDP-L-megosamine; dTDP-L-olivose; dTDP-L-oleandrose; dTDP-4-oxo-2,6-dideoxy-D-glucose; dTDP-3-amino-3,6-dideoxy-D-glucose; dTDP-4-oxo-6-deoxy-D-allose; dTDP-4-oxo-2,6-dideoxy-L-mannose; dTDP-4-oxo-2,6-dideoxy-D-allose; dTDP-D-mycaminose; dTDP-3-amino-2,3,6-trideoxy-4-keto-D-glucose; dTDP-5-dimethyl-L-lyxose; dTDP-3-oxo-2,6-dideoxy-D-glucose; dTDP-2,6-dideoxy-D-kanosamine; dTDP-D-angolosamine; dTDP-4-oxo-2,3,6-trideoxy-D-glucose; dTDP-4-amino-2,3,4,6-tetradeoxy-D-glucose; dTDP-D-forosamine; dTDP-3-methyl-4-oxo-2,6-dideoxy-D-glucose; dTDP-3-amino-3,6-dideoxy-alpha-D-galactopyranose; dTDP-3-dimethylamino-3,6-dideoxy-alpha-D-galactopyranose; dTDP-3-dehydro-6-deoxy-alpha-D-galactopyranose; dTDP-3-acetamido-3,6-dideoxy-alpha-D-galactopyranose; dTDP-alpha-D-fucofuranose; dTDP-3-O-methyl-4-oxo-2,6-dideoxy-L-mannose; dTDP-3-N,N-dimethylamino-2,3,6-trideoxy-4-keto-D-glucose; dTDP-3-N,N-dimethylamino-4-oxo-2,3,6-trideoxy-L-allose; dTDP-4-hydroxyamino-4,6-dideoxy-alpha-D-glucose; dTDP-4-deoxy-4-thio-alpha-D-digitoxose; dTDP-3-O-methyl-beta-L-rhamnose; dTDP-4-oxo-alpha-D-xylose; dTDP-4-oxo-2-deoxy-alpha-D-pentos-2-ene; dTDP-4-oxo-2-deoxy-beta-L-xylose; dTDP-4-amino-2,4-dideoxy-beta-L-xylose; dTDP-4-methylamino-2,4-dideoxy-beta-L-xylose; dTDP-4-ethylamino-3-O-methyl-2,4-dideoxy-L-threo-pentopyranose; dTDP-3-methyl-4-oxo-alpha-D-ribopyranose; dTDP-madurosamine

Name of this pathway: Polyketide sugar unit biosynthesis - Rhizobium brockwellii
KEGG pathway rbw00523
Class: Metabolism > Metabolism of terpenoids and polyketides

Modules complete in this genome
* dTDP-L-Rha biosynthesis, Glc-1P => dTDP-L-Rha (M00793)

Related pathways
* Novobiocin biosynthesis; Amino sugar and nucleotide sugar metabolism; Streptomycin biosynthesis
